# Protein modification > phosphorylation > protein serine/threonine phosphatase superfamily > PPM/PP2C Mn/Mg-dependent phosphatase families > clade F phosphatase

Organism: Ceratophyllum demersum
Source: MapMan bin assignment (PLAZA 5.0)

Genes assigned to this bin (14):
CDE02G1102 CDE05G1538 CDE06G0725 CDE04G3364 CDE05G0717 CDE08G1682 CDE03G0114 CDE02G2568 CDE05G0442 CDE05G0390 CDE05G1914 CDE02G4144 CDE05G0964 CDE05G1680

Identifier: 18.4.25.2.6
Parent bin: Protein modification > phosphorylation > protein serine/threonine phosphatase superfamily > PPM/PP2C Mn/Mg-dependent phosphatase families
